Aromatic Compound degradation in Aequorivita viscosa CGMCC 1 11023
Subsystem of EMBL GEMs Aequorivita viscosa CGMCC 1 11023, a genome-scale metabolic model of Aequorivita viscosa CGMCC 1 11023. It holds 14 reactions and 3 genes.
The model file names no subsystems; reactions are grouped by the subsystem or pathway that their identifiers have in BiGG, VMH, KEGG or MetaCyc, so a group may be only a fragment of its pathway.

1. 3-hydroxypimeloyl-CoA dehydrogenase, EC 1.1.1.35
   NAD+ + 3-Hydroxypimelyl-CoA <=> H+ + NADH + 3-Oxopimeloyl-CoA  (cytosol)
   Genes: WP_073218824.1

2. Oxopimelylcoa:glutarylcoa acyltransferase, EC 2.3.1.16
   CoA + 3-Oxopimeloyl-CoA <=> Acetyl-CoA + 5 H+ + Glutaryl-CoA  (cytosol)
   Genes: WP_073220469.1

3. Benzylsuccinyl-CoA dehydrogenase
   FADH2 + E-Phenylitaconyl-CoA => FAD + Benzylsuccinyl-CoA  (cytosol)

4. Benzylsuccinate CoA-transferase, EC 2.8.3.15
   Succinyl-CoA + Benzylsuccinate <=> Succinate + Benzylsuccinyl-CoA  (cytosol)

5. Succinyl:benzoate CoA transferase
   4 H+ + Succinyl-CoA + Benzoate <=> Succinate + Benzoyl-CoA  (cytosol)
   Genes: WP_073217537.1

6. BenzoylCoA reductase (Ech associated, periplasm) 6 protons
   6 H+ [periplasm] + Benzoyl-CoA [cytosol] + Ferredoxin (reduced form 4:2) [cytosol] <=> 4 H+ [cytosol] + Cyclohexa-1,5-dienecarbonyl-CoA [cytosol] + Ferredoxin (oxidized form 4:2) [cytosol]

7. Cyclohexa-1,5-dienecarbonyl-CoA hydro-lyase, EC 4.2.1.100
   H2O + Cyclohexa-1,5-dienecarbonyl-CoA <=> 6-Hydroxycyclohex-1-ene-1-carboxyl-CoA  (cytosol)

8. 6-hydroxycyclohex-1-ene-1-carbonyl CoA dehydrogenase, EC 1.1.1.368
   NAD+ + 6-Hydroxycyclohex-1-ene-1-carboxyl-CoA <=> 5 H+ + NADH + 6-oxocyclohex-1-ene-1-carboxyl-CoA  (cytosol)

9. Succinyl:4-hydroxybenzoate CoA transferase
   4-Hydroxybenzoate + Succinyl-CoA <=> Succinate + 4 hydroxybenoyl CoA  (cytosol)
   Genes: WP_073217537.1

10. 4-hydroxybenzoylCoA reducatse
   6 H+ + 4 hydroxybenoyl CoA + Ferredoxin (reduced form 4:2) => H2O + Benzoyl-CoA + Ferredoxin (oxidized form 4:2)  (cytosol)

11. Benzylsuccinate synthase, EC 4.1.99.11
   Fumarate + Toluene <=> Benzylsuccinate  (cytosol)

12. 6-oxo-cyclohex-1-ene-carbonyl-CoA hydrolase, EC 3.7.1.21
   3-Hydroxypimelyl-CoA => 4 H+ + 2 H2O + 6-oxocyclohex-1-ene-1-carboxyl-CoA  (cytosol)

13. Phenylitaconyl-CoA hydratase, EC 4.2.1.-
   H2O + E-Phenylitaconyl-CoA <=> (Hydroxymethylphenyl)succinyl-CoA  (cytosol)

14. 2-[hydroxy(phenyl)methyl]-succinyl-CoA dehydrogenase
   NAD+ + (Hydroxymethylphenyl)succinyl-CoA <=> H+ + NADH + O-Succinylbenzoyl-CoA  (cytosol)